RNA processing > RNA modification > N6-threonylcarbamoylation
Secale cereale, MapMan bin assignment (PLAZA 5.0)

Identifier: 16.5.2
Parent bin: RNA processing > RNA modification
Child terms with annotated genes: RNA processing > RNA modification > N6-threonylcarbamoylation > threonylcarbamoyl-AMP synthase (SUA5) (2); RNA processing > RNA modification > N6-threonylcarbamoylation > KEOPS/EKC threonylcarbamoyl-AMP synthase complex (4); RNA processing > RNA modification > N6-threonylcarbamoylation > mitochondrial tRNA threonylcarbamoyl transferase (2); RNA processing > RNA modification > N6-threonylcarbamoylation > tRNA adenine-N6-methyltransferase (1)

RNA processing > RNA modification > N6-threonylcarbamoylation > threonylcarbamoyl-AMP synthase (SUA5) (2):
- GWHGASIY020025
- GWHGASIY038013

RNA processing > RNA modification > N6-threonylcarbamoylation > KEOPS/EKC threonylcarbamoyl-AMP synthase complex (4):
- GWHGASIY001609
- GWHGASIY010746
- GWHGASIY016884
- GWHGASIY013085

RNA processing > RNA modification > N6-threonylcarbamoylation > mitochondrial tRNA threonylcarbamoyl transferase (2):
GWHGASIY014207 GWHGASIY024772

RNA processing > RNA modification > N6-threonylcarbamoylation > tRNA adenine-N6-methyltransferase (1):
GWHGASIY026278
